Cyanoamino acid metabolism - Francisella opportunistica
KEGG pathway foo00460
Organism: Francisella opportunistica (Prokaryotes > Bacteria > other Gammaproteobacteria > Francisella)
The steps and any description are KEGG's general ones. This genome's genes are matched to them by orthology.
Class: Metabolism > Metabolism of other amino acids

Reactions:
  L-Asparagine => L-Aspartate. L-Asparagine + H2O <=> L-Aspartate + Ammonia (R00485, EC 3.5.1.1). Catalysed by L-asparaginase: CGC45_06225, CGC45_05555; L-asparaginase / beta-aspartyl-peptidase: CGC45_03150.
  3-Cyano-L-alanine => gamma-Glutamyl-beta-cyanoalanine. 3-Cyano-L-alanine + L-Glutamate <=> gamma-Glutamyl-beta-cyanoalanine + H2O (R03970, EC 2.3.2.2). Catalysed by gamma-glutamyltranspeptidase / glutathione hydrolase: ggt (CGC45_03425).
  3-Aminopropiononitrile => gamma-Glutamyl-beta-aminopropiononitrile. 3-Aminopropiononitrile + L-Glutamate <=> gamma-Glutamyl-beta-aminopropiononitrile + H2O (R03971, EC 2.3.2.2). Catalysed by gamma-glutamyltranspeptidase / glutathione hydrolase: ggt.
  Glycine <=> L-Serine. 5,10-Methylenetetrahydrofolate + Glycine + H2O <=> Tetrahydrofolate + L-Serine (R00945, EC 2.1.2.1). Catalysed by glycine hydroxymethyltransferase: glyA (CGC45_02820).
